Cysteine biosynthesis in Echinicola vietnamensis DSM 17526

Genome GCF_000325705.1 (Bacteroidota); 5 of 8 orthologous groups present.

- CysN, Sulfate adenylyltransferase large subunit (COG2895; EC 2.7.7.4): ECHVI_RS04755 (WP_015264817.1, 419 aa)
- CysH, Phosphoadenylyl sulfate (PAPS) reductase (COG0175; EC 1.8.4.8): ECHVI_RS04760 (WP_015264818.1, 299 aa), ECHVI_RS04765 (WP_015264819.1, 233 aa)
- CysI, Sulfite reductase beta subunit (hemoprotein) (COG0155; EC 1.8.1.2): ECHVI_RS04750 (WP_015264816.1, 700 aa), ECHVI_RS09355 (WP_015265727.1, 477 aa)
- CysE, Serine acetyltransferase (COG1045; EC 2.3.1.30): ECHVI_RS01080 (WP_015264085.1, 280 aa), ECHVI_RS09995 (WP_015265856.1, 197 aa), ECHVI_RS24085 (WP_015266754.1, 195 aa)
- CysK, Cysteine synthase (COG0031; EC 2.5.1.47): ECHVI_RS01075 (WP_015264084.1, 292 aa), ECHVI_RS22690 (WP_015268349.1, 456 aa)
Not found in this genome: MET3 (COG2046), CysC (COG0529), CysJ (COG0369)
